L-threonine biosynthesis in Diaphorobacter aerolatus

Class: Amino-acid biosynthesis. Proteins placed by automatic annotation (unreviewed entries).

Sub-pathway: L-threonine from L-aspartate
Step 1 of 5: aspartate kinase (EC 2.7.2.4). Genes: H9K75_03820 (A0A7H0GLR8)
  L-aspartate + ATP = 4-phospho-L-aspartate + ADP [RHEA:23776]
Step 2 of 5: aspartate-semialdehyde dehydrogenase (EC 1.2.1.11). Genes: asd (H9K75_07160, A0A7H0GN37)
  L-aspartate 4-semialdehyde + phosphate + NADP(+) = 4-phospho-L-aspartate + NADPH + H(+) [RHEA:24284]
Step 4 of 5: homoserine kinase (EC 2.7.1.39). Genes: thrB (H9K75_17775, A0A7H0GI28)
  L-homoserine + ATP = O-phospho-L-homoserine + ADP + H(+) [RHEA:13985]

Not placed at a step:
Other members. Genes: H9K75_07050 (A0A7H0GN21)
